pyruvate fermentation to ethanol II

Organism: Zea mays
Source: CornCyc table of 20230103 (computationally predicted pathway/genome database)

Identifier: PWY-5486
Synonyms: pyruvic acid fermentation to ethanol II
Pathway class: Pyruvate Fermentation to Ethanol
Part of: superpathway of anaerobic sucrose degradation
Linked pathways: pyruvate -> chitin deacetylation
Evidence in the reference record: computational

Summary (from the reference record of this pathway):
Plants need to be able to survive under low oxygen conditions, for example, during flooding. In order to be able to maintain glycolysis under these conditions, they need to regenerate NAD+ through fermentation. There is evidence for the presence of the two enzymes required for the conversion of pyruvate to ethanol via an acetaldehyde intermediate in Arabidopsis [PMID 12857811]. In general, this is a common natural pathway that is also used for the generation of alcoholic beverages and breads. The enzyme pyruvate decarboxylase (PDC) catalyzes the key step of this pathway. This enzyme is common in higher plants and fungi, but is rare in prokaryotes, and completely absent in animals[PMID 9655927]. The only prokaryotes in which PDC activity has been confirmed (as of 2007) are Zymomonas mobilis, Sarcina ventriculi, Clostridium botulinum, Acetobacter species and Erwinia amylovora. While the pathway in mostly known for its occurence in yeast, it is also common in higher plants upon conditions of oxygen deprivation caused by flooding (see sucrose degradation II (sucrose synthase)). General Background This pathway describes a fermentation of pyruvate to ethanol, a common natural pathway that is also used for the generation of alcoholic beverages and breads. The enzyme ENZRXN-12106 (PDC) catalyzes the key step of this pathway. This enzyme is common in higher plants and fungi, but is rare in prokaryotes, and completely absent in animals [PMID 9655927]. The only prokaryotes in which PDC activity has been confirmed (as of 2007) are Zymomonas mobilis, Clostridium ventriculi, Clostridium botulinum, Acetobacter species and Erwinia amylovora. While the pathway in mostly known for its occurence in yeast, it is also common in higher plants upon conditions of oxygen deprivation caused by flooding (see sucrose degradation II (sucrose synthase)).

Reaction steps:
1. H+ + pyruvate => acetaldehyde + CO2 (EC 4.1.1.1; RXN-6161)
   enzyme: pyruvate decarboxylase, encoded by Zm00001eb351810, Zm00001eb336190, Zm00001eb331530, Zm00001eb303340, Zm00001eb082440, Zm00001eb013520
2. acetaldehyde + NADH + H+ <=> ethanol + NAD+ (EC 1.1.1.1; ALCOHOL-DEHYDROG-RXN)
   enzyme: ethanol dehydrogenase, encoded by ADH1
   enzyme: alcohol dehydrogenase, encoded by Zm00001eb258770, Zm00001eb185610, Zm00001eb168550, Zm00001eb056510, Zm00001eb054970, Zm00001eb026710, Zm00001eb026700, Zm00001eb006770, Zm00001eb006760

Genes (16): Zm00001eb351810, Zm00001eb336190, Zm00001eb331530, Zm00001eb303340, Zm00001eb082440, Zm00001eb013520, ADH1, Zm00001eb258770, Zm00001eb185610, Zm00001eb168550, Zm00001eb056510, Zm00001eb054970, Zm00001eb026710, Zm00001eb026700, Zm00001eb006770, Zm00001eb006760
